Organism: Trochodendron aralioides
Source: MapMan bin assignment (PLAZA 5.0)

Regulatory protein (2):
TAR633G1518, TAR636G3054

MapMan bin: Cell wall organisation > cellulose > cellulose synthase complex (CSC) > CSC assembly
Identifier: 21.1.1.2
Parent bin: Cell wall organisation > cellulose > cellulose synthase complex (CSC)
Child terms with annotated genes: Cell wall organisation > cellulose > cellulose synthase complex (CSC) > CSC assembly > regulatory protein (STELLO) (2)
